A KEGG organism pathway
Organism: Corvus brachyrhynchos (American crow) (Eukaryotes > Animals > Birds > Passeriformes)
Genes are placed on KEGG's reference pathway by orthology. The organism may not use every step.

Reaction sequence 1
1) N-Acylsphingosine => Galactosylceramide. UDP-alpha-D-galactose + N-Acylsphingosine <=> UDP + Galactosylceramide (R01500, EC 2.4.1.47). Catalysed by ceramide galactosyltransferase: UGT8 (103613199), 103624465.
2) Galactosylceramide => Sulfatide. 3'-Phosphoadenylyl sulfate + Galactosylceramide <=> Adenosine 3',5'-bisphosphate + Sulfatide (R04017, EC 2.8.2.11). Catalysed by galactosylceramide sulfotransferase: GAL3ST1 (103623818).
3) New starting compound: 1-Alkyl-2-acylglycerol => Galactosyl-1-alkyl-2-acylglycerol. 1-Alkyl-2-acylglycerol + UDP-alpha-D-galactose <=> Galactosyl-1-alkyl-2-acylglycerol + UDP (R10804, EC 2.4.1.47). Catalysed by ceramide galactosyltransferase: UGT8, 103624465.
4) Galactosyl-1-alkyl-2-acylglycerol => Seminolipid. 3'-Phosphoadenylyl sulfate + Galactosyl-1-alkyl-2-acylglycerol <=> Adenosine 3',5'-bisphosphate + Seminolipid (R10805, EC 2.8.2.11). Catalysed by galactosylceramide sulfotransferase: GAL3ST1.

Further reactions
1-(1-Alkenyl)-sn-glycero-3-phosphocholine => sn-Glycero-3-phosphocholine. 1-(1-Alkenyl)-sn-glycero-3-phosphocholine + H2O <=> Aldehyde + sn-Glycero-3-phosphocholine (R02745, EC 3.3.2.2). Catalysed by alkenylglycerophosphocholine hydrolase: TMEM86A (103624952).
sn-Glycero-3-phosphoethanolamine => 1-(1-Alkenyl)-sn-glycero-3-phosphoethanolamine. 1-(1-Alkenyl)-sn-glycero-3-phosphoethanolamine + H2O <=> Aldehyde + sn-Glycero-3-phosphoethanolamine (R03415, EC 3.3.2.2). Catalysed by alkenylglycerophosphocholine hydrolase: TMEM86A.
O-1-Alk-1-enyl-2-acyl-sn-glycero-3-phosphoethanolamine => 1-(1-Alkenyl)-sn-glycero-3-phosphoethanolamine. O-1-Alk-1-enyl-2-acyl-sn-glycero-3-phosphoethanolamine + H2O <=> 1-(1-Alkenyl)-sn-glycero-3-phosphoethanolamine + Carboxylate (R07379, EC 3.1.1.4). Catalysed by secretory phospholipase A2: 103614027, PLA2G10 (103615496), 103616176, 103616197, 103616198, PLA2G12B (103617209), PLA2G12A (103617396), PROCA1 (103621557), PLA2G1B (103622645); phospholipase B1, membrane-associated: PLB1 (103622755); cytosolic phospholipase A2: PLA2G4A (103617140), 103620767, 103620770, 103620771, 103620773, 103620774, 103620948, 103620949, 103620951, PLA2G4F (103620952); calcium-independent phospholipase A2: PLA2G6 (103618087).
1-(1-Alkenyl)-sn-glycero-3-phosphoethanolamine => 1-(1-Alkenyl)-sn-glycerol. 1-(1-Alkenyl)-sn-glycero-3-phosphoethanolamine + H2O <=> 1-(1-Alkenyl)-sn-glycerol + Ethanolamine phosphate (R07380, EC 3.1.4.-). Catalysed by ectonucleotide pyrophosphatase/phosphodiesterase family member 6: ENPP6 (103622497).
1-(1-Alkenyl)-sn-glycero-3-phosphoethanolamine => 1-(1-Alkenyl)-sn-glycero-3-phosphate. 1-(1-Alkenyl)-sn-glycero-3-phosphoethanolamine + H2O <=> 1-(1-Alkenyl)-sn-glycero-3-phosphate + Ethanolamine (R07388, EC 3.1.4.39). Catalysed by ectonucleotide pyrophosphatase/phosphodiesterase family member 2: ENPP2 (103623519); lysophospholipase D: GDPD1 (103613334).
O-1-Alk-1-enyl-2-acyl-sn-glycero-3-phosphoethanolamine <=> 1-Alkenyl-2-acylglycerol. O-1-Alk-1-enyl-2-acyl-sn-glycero-3-phosphoethanolamine + CMP <=> 1-Alkenyl-2-acylglycerol + CDP-ethanolamine (R07384, EC 2.7.8.1). Catalysed by ethanolaminephosphotransferase: SELENOI (103623513), 103625483; choline/ethanolamine phosphotransferase: CEPT1 (103616479).
O-1-Alk-1-enyl-2-acyl-sn-glycero-3-phosphoethanolamine => 2-Acyl-1-(1-alkenyl)-sn-glycero-3-phosphate. O-1-Alk-1-enyl-2-acyl-sn-glycero-3-phosphoethanolamine + H2O <=> 2-Acyl-1-(1-alkenyl)-sn-glycero-3-phosphate + Ethanolamine (R07385, EC 3.1.4.4). Catalysed by phospholipase D1/2: PLD1 (103625086); phospholipase D3/4: PLD4 (103612192).
1-Alkyl-2-acetyl-sn-glycerol => 2-Acetyl-1-alkyl-sn-glycero-3-phosphocholine. CDP-choline + 1-Alkyl-2-acetyl-sn-glycerol <=> CMP + 2-Acetyl-1-alkyl-sn-glycero-3-phosphocholine (R04321, EC 2.7.8.2). Catalysed by diacylglycerol cholinephosphotransferase: CHPT1 (103619570); choline/ethanolamine phosphotransferase: CEPT1.
2-Acetyl-1-alkyl-sn-glycero-3-phosphocholine => 1-Organyl-2-lyso-sn-glycero-3-phosphocholine. 2-Acetyl-1-alkyl-sn-glycero-3-phosphocholine + H2O <=> 1-Organyl-2-lyso-sn-glycero-3-phosphocholine + Acetate (R04452, EC 3.1.1.47). Catalysed by platelet-activating factor acetylhydrolase: PAFAH2 (103616911), PLA2G7 (103622819); platelet-activating factor acetylhydrolase IB subunit alpha: PAFAH1B1 (103613305); platelet-activating factor acetylhydrolase IB subunit beta/gamma: PAFAH1B2 (103618520).
1-Organyl-2-lyso-sn-glycero-3-phosphocholine => 2-Acetyl-1-alkyl-sn-glycero-3-phosphocholine. Acetyl-CoA + 1-Organyl-2-lyso-sn-glycero-3-phosphocholine <=> CoA + 2-Acetyl-1-alkyl-sn-glycero-3-phosphocholine (R03437, EC 2.3.1.67). Catalysed by lysophosphatidylcholine acyltransferase / lyso-PAF acetyltransferase: LPCAT1 (103619044), LPCAT2 (103620306).
1-Organyl-2-lyso-sn-glycero-3-phosphocholine => 1-Radyl-2-acyl-sn-glycero-3-phosphocholine. Acyl-CoA + 1-Organyl-2-lyso-sn-glycero-3-phosphocholine <=> CoA + 1-Radyl-2-acyl-sn-glycero-3-phosphocholine (R03438, EC 2.3.1.23). Catalysed by lysophosphatidylcholine acyltransferase / lyso-PAF acetyltransferase: LPCAT1, LPCAT2.
1-Radyl-2-acyl-sn-glycero-3-phosphocholine => 1-Organyl-2-lyso-sn-glycero-3-phosphocholine. 1-Radyl-2-acyl-sn-glycero-3-phosphocholine + H2O <=> 1-Organyl-2-lyso-sn-glycero-3-phosphocholine + Carboxylate (R07387, EC 3.1.1.4). Catalysed by secretory phospholipase A2: 103614027, PLA2G10, 103616176, 103616197, 103616198, PLA2G12B, PLA2G12A, PROCA1, PLA2G1B; phospholipase B1, membrane-associated: PLB1; cytosolic phospholipase A2: PLA2G4A, 103620767, 103620770, 103620771, 103620773, 103620774, 103620948, 103620949, 103620951, PLA2G4F; calcium-independent phospholipase A2: PLA2G6.
2-Acyl-1-alkyl-sn-glycero-3-phosphate => 1-Alkyl-2-acylglycerol. 2-Acyl-1-alkyl-sn-glycero-3-phosphate + H2O <=> 1-Alkyl-2-acylglycerol + Orthophosphate (R04162, EC 3.1.3.4). Catalysed by phospholipid phosphatase: PLPP3 (103615104), PLPP2 (103622162), PLPP1 (103624036).
1-Alkyl-2-acylglycerol => 1-Alkyl-2-acylglycerophosphoethanolamine. CDP-ethanolamine + 1-Alkyl-2-acylglycerol <=> CMP + 1-Alkyl-2-acylglycerophosphoethanolamine (R06364, EC 2.7.8.1). Catalysed by ethanolaminephosphotransferase: SELENOI, 103625483; choline/ethanolamine phosphotransferase: CEPT1.
1-Alkyl-2-acylglycerophosphoethanolamine => O-1-Alk-1-enyl-2-acyl-sn-glycero-3-phosphoethanolamine. 1-Alkyl-2-acylglycerophosphoethanolamine + 2 Ferrocytochrome b5 + Oxygen + 2 H+ <=> O-1-Alk-1-enyl-2-acyl-sn-glycero-3-phosphoethanolamine + 2 Ferricytochrome b5 + 2 H2O (R04571, EC 1.14.19.77). Catalysed by plasmanylethanolamine desaturase: 103618193.
1-Alkyl-2-acylglycerol => 1-Radyl-2-acyl-sn-glycero-3-phosphocholine. 1-Alkyl-2-acylglycerol + CDP-choline <=> 1-Radyl-2-acyl-sn-glycero-3-phosphocholine + CMP (R07389, EC 2.7.8.2). Catalysed by diacylglycerol cholinephosphotransferase: CHPT1; choline/ethanolamine phosphotransferase: CEPT1.
Acylglycerone phosphate => O-Alkylglycerone phosphate. Acylglycerone phosphate + Long-chain alcohol <=> O-Alkylglycerone phosphate + Long-chain acid anion (R04311, EC 2.5.1.26). Catalysed by alkyldihydroxyacetonephosphate synthase: AGPS (103616544).

Other genes on the map
[EC:3.1.4.39]

This pathway is Ether lipid metabolism - Corvus brachyrhynchos (American crow).
KEGG pathway cbrc00565
Class: Metabolism > Lipid metabolism

Modules complete in this genome
Sulfoglycolipids biosynthesis, ceramide/1-alkyl-2-acylglycerol => sulfatide/seminolipid (M00067)
